Nitrogen metabolism in Acanthosepion pharaonis

Class: Energy metabolism. Proteins placed by automatic annotation (unreviewed entries).

Member: glutamate synthase (NADH) (EC 1.4.1.14). Genes: SPHA_19948 (A0A812BM95)
  2 L-glutamate + NAD(+) = L-glutamine + 2-oxoglutarate + NADH + H(+) [RHEA:13753]
